# Two-component system - Proteus penneri
KEGG pathway ppee02020
Organism: Proteus penneri (Prokaryotes > Bacteria > Enterobacteria > Proteus)
Genes are placed on KEGG's reference pathway by orthology. The organism may not use every step.
Class: Environmental Information Processing > Signal transduction

Two-component signal transduction systems enable bacteria to sense, respond, and adapt to changes in their environment or in their intracellular state. Each two-component system consists of a sensor protein-histidine kinase (HK) and a response regulator (RR). In the prototypical two-component pathway, the sensor HK phosphorylates its own conserved His residue in response to a signal(s) in the environment. Subsequently, the phosphoryl group of HK is transferred onto a specific Asp residue on the RR. The activated RR can then effect changes in cellular physiology, often by regulating gene expression. Two-component pathways thus often enable cells to sense and respond to stimuli by inducing changes in transcription.

Interactions and regulation (reference wiring, genes placed by orthology)
  Key: -> activation, -| inhibition, => induced expression, =| repressed expression, --- binding, -+- dissociation, ..> indirect effect, -/- lost interaction, ... state change.
  Orthophosphate is linked to phoR (relation type not given)
  phoR -> phoB (phosphorylation)
  Nitrate/Nitrite is linked to narX (relation type not given)
  narX -> narL (phosphorylation)
  narL =| frdA; I6G31_07155 [frdB]; frdC; frdD
  narL => I6G31_07235 [narG]; narH; narJ; narI
  Potassium cation is linked to envZ (relation type not given)
  envZ -> ompR (phosphorylation)
  ompR => I6G31_03360 [ompF]
  phoP => I6G31_10410 [pagC]/I6G31_10415 [pagC]
  D-Glucose 6-phosphate is linked to I6G31_12305 [uhpC] (relation type not given)
  L-Fucose is linked to I6G31_05560 [fusK] (relation type not given)
  I6G31_05560 [fusK] -> I6G31_05555 [fusR] (phosphorylation)
  cpxA -> cpxR (phosphorylation)
  D-Glucose is linked to the complex of rcsC + rcsF (relation type not given)
  baeS -> baeR (phosphorylation)
  baeR =| I6G31_16930 [mdtA]; I6G31_16925 [mdtB]; mdtC
  Potassium cation -> kdpD
  kdpD -> kdpE (phosphorylation)
  kdpE => kdpA; kdpB
  Ubiquinone/Menaquinone/2-Demethylmenaquinone -| arcB
  arcB -> arcA (phosphorylation)
  glnD -> glnB
  glnB -> glnL
  glnL -> glnG (phosphorylation)
  glnG => glnA
  Nitrogen is linked to glnL (relation type not given)
  I6G31_12310 [pgtC] -> I6G31_12315 [pgtB]
  I6G31_12315 [pgtB] -> I6G31_12320 [pgtA] (phosphorylation)
  I6G31_15070 [glrK] -> the complex of glrR + rpoN (phosphorylation)
  the complex of I6G31_11035 [aer] group (I6G31_11035 [aer], I6G31_16470 [tsr], I6G31_02080 [tsr], I6G31_11040 [tsr], I6G31_11045 [tsr], I6G31_14850 [tar], I6G31_16475 [tap], I6G31_14660 [mcp]) + cheW -> cheY; I6G31_16485 [cheB] (phosphorylation)
  I6G31_16485 [cheB] -| I6G31_11035 [aer] group (demethylation)
  cheR -> I6G31_11035 [aer] group (methylation)
  Tetrathionate is linked to I6G31_16355 [ttrS] (relation type not given)
  I6G31_16355 [ttrS] -> I6G31_16350 [ttrR] (phosphorylation)
  I6G31_16350 [ttrR] => ttrB; ttrC
  flgM -| I6G31_16710 [fliA]

Genes
  phoR (I6G31_06205): phosphate regulon sensor histidine kinase PhoR [K07636; EC 2.7.13.3]
  phoB (I6G31_06210): phosphate regulon transcriptional regulator PhoB [K07657]
  pstS (I6G31_10670): phosphate ABC transporter substrate-binding protein PstS [K02040]
  phoP (I6G31_02740): two-component system response regulator PhoP [K07660]
  I6G31_10410: outer membrane beta-barrel protein [K07804]
  I6G31_10415: Ail/Lom family outer membrane beta-barrel protein [K07804]
  envZ (I6G31_10675): two-component system sensor histidine kinase EnvZ [K07638; EC 2.7.13.3]
  ompR (I6G31_10680): two-component system response regulator OmpR [K07659]
  I6G31_03360: porin [K09476]
  cpxA (I6G31_09360): envelope stress sensor histidine kinase CpxA [K07640; EC 2.7.13.3]
  cpxR (I6G31_09355): envelope stress response regulator transcription factor CpxR [K07662]
  baeS (I6G31_16915): two-component system sensor histidine kinase BaeS [K07642; EC 2.7.13.3]
  baeR (I6G31_16910): two-component system response regulator BaeR [K07664]
  I6G31_16930: MdtA/MuxA family multidrug efflux RND transporter periplasmic adaptor subunit [K07799]
  I6G31_16925: MdtB/MuxB family multidrug efflux RND transporter permease subunit [K07788]
  mdtC (I6G31_16920): multidrug efflux RND transporter permease subunit MdtC [K07789]
  arnB (I6G31_01870): UDP-4-amino-4-deoxy-L-arabinose aminotransferase [K07806; EC 2.6.1.87]
  flhD (I6G31_16440): flagellar transcriptional regulator FlhD [K02403]
  I6G31_16700: FliC/FljB family flagellin [K02406]
  I6G31_16705: FliC/FljB family flagellin [K02406]
  I6G31_16710: RNA polymerase sigma factor FliA [K02405]
  motA (I6G31_16450): flagellar motor stator protein MotA [K02556]
  kdpD (I6G31_00725): two-component system sensor histidine kinase KdpD [K07646; EC 2.7.13.3]
  kdpE (I6G31_00720): two-component system response regulator KdpE [K07667]
  kdpA (I6G31_00740): potassium-transporting ATPase subunit KdpA [K01546]
  kdpB (I6G31_00735): potassium-transporting ATPase subunit KdpB [K01547; EC 7.2.2.6]
  arcB (I6G31_06680): aerobic respiration two-component sensor histidine kinase ArcB [K07648; EC 2.7.13.3]
  arcA (I6G31_06480): two-component system response regulator ArcA [K07773]
  I6G31_00820: tripartite tricarboxylate transporter permease [K07793]
  I6G31_10535: tripartite tricarboxylate transporter permease [K07793]
  I6G31_00815: tripartite tricarboxylate transporter TctB family protein [K07794]
  I6G31_10530: tripartite tricarboxylate transporter TctB family protein [K07794]
  I6G31_00810: tripartite tricarboxylate transporter substrate binding protein [K07795]
  I6G31_10525: tripartite tricarboxylate transporter substrate binding protein [K07795]
  dnaA (I6G31_09615): chromosomal replication initiator protein DnaA [K02313]
  I6G31_13345: VanW family protein [K18346]
  I6G31_04810: anaerobic C4-dicarboxylate transporter [K07792]
  I6G31_03865: NAD-dependent malic enzyme [K00027; EC 1.1.1.38]
  narX (I6G31_07245): nitrate/nitrite two-component system sensor histidine kinase NarX [K07673; EC 2.7.13.3]
  narL (I6G31_07250): two-component system response regulator NarL [K07684]
  I6G31_17105: response regulator [K07685]
  I6G31_07235: nitrate reductase subunit alpha [K00370; EC 1.7.5.1, 1.7.99.-]
  narH (I6G31_07230): nitrate reductase subunit beta [K00371; EC 1.7.5.1, 1.7.99.-]
  narI (I6G31_07220): respiratory nitrate reductase subunit gamma [K00374; EC 1.7.5.1, 1.7.99.-]
  narJ (I6G31_07225): nitrate reductase molybdenum cofactor assembly chaperone [K00373]
  frdA (I6G31_07150): fumarate reductase (quinol) flavoprotein subunit [K00244; EC 1.3.5.1]
  I6G31_07155: succinate dehydrogenase/fumarate reductase iron-sulfur subunit [K00245; EC 1.3.5.1]
  frdC (I6G31_07160): fumarate reductase subunit FrdC [K00246]
  frdD (I6G31_07165): fumarate reductase subunit FrdD [K00247]
  I6G31_12305: MFS transporter [K07783]
  I6G31_05560: MASE1 domain-containing protein [K20263; EC 2.7.13.3]
  I6G31_05555: response regulator transcription factor [K20264]
  rcsF (I6G31_13035): Rcs stress response system protein RcsF [K06080]
  rcsC (I6G31_16210): two-component system sensor histidine kinase RcsC [K07677; EC 2.7.13.3]
  I6G31_17255: response regulator [K07689]
  csrA (I6G31_04895): carbon storage regulator CsrA [K03563]
  I6G31_11485: fimbria/pilus periplasmic chaperone [K07346]
  I6G31_17540: fimbria/pilus periplasmic chaperone [K07346]
  I6G31_16745: molecular chaperone [K07346]
  I6G31_11480: fimbria/pilus outer membrane usher protein [K07347]
  I6G31_13360: fimbrial biogenesis outer membrane usher protein [K07347]
  I6G31_17545: fimbrial biogenesis usher protein [K07347]
  I6G31_17685: fimbrial biogenesis outer membrane usher protein [K07347]
  I6G31_00535: fimbrial biogenesis outer membrane usher protein [K07347]
  I6G31_03770: fimbrial biogenesis outer membrane usher protein [K07347]
  I6G31_08230: fimbrial biogenesis outer membrane usher protein [K07347]
  glnD (I6G31_12910): bifunctional uridylyltransferase/uridylyl-removing protein GlnD [K00990; EC 2.7.7.59]
  glnB (I6G31_15090): nitrogen regulatory protein P-II [K04751]
  glnL (I6G31_10720): nitrogen regulation protein NR(II) [K07708; EC 2.7.13.3]
  glnG (I6G31_10715): nitrogen regulation protein NR(I) [K07712]
  glnA (I6G31_10725): glutamate--ammonia ligase [K01915; EC 6.3.1.2]
  I6G31_12310: ABC transporter substrate-binding protein [K08478]
  I6G31_12315: HAMP domain-containing protein [K08475; EC 2.7.13.3]
  I6G31_12320: sigma-54-dependent Fis family transcriptional regulator [K08476]
  I6G31_03760: dicarboxylate/amino acid:cation symporter [K11103]
  rpoN (I6G31_06820): RNA polymerase factor sigma-54 [K03092]
  I6G31_15070: HAMP domain-containing histidine kinase [K07711; EC 2.7.13.3]
  glrR (I6G31_15080): two-component system response regulator GlrR [K07715]
  hybO (I6G31_06320): hydrogenase 2 small subunit [K06282; EC 1.12.99.6]
  hybC (I6G31_06305): hydrogenase 2 large subunit [K06281; EC 1.12.99.6]
  cheR (I6G31_16480): protein-glutamate O-methyltransferase CheR [K00575; EC 2.1.1.80]
  I6G31_14660: Tar ligand binding domain-containing protein [K03406]
  I6G31_16470: Tar ligand binding domain-containing protein [K05874]
  I6G31_02080: Tar ligand binding domain-containing protein [K05874]
  I6G31_11040: HAMP domain-containing protein [K05874]
  I6G31_11045: Tar ligand binding domain-containing protein [K05874]
  I6G31_14850: MCP four helix bundle domain-containing protein [K05875]
  I6G31_16475: Tar ligand binding domain-containing protein [K05877]
  I6G31_11035: PAS domain S-box protein [K03776]
  cheW (I6G31_16465): chemotaxis protein CheW [K03408]
  cheY (I6G31_16490): chemotaxis response regulator CheY [K03413]
  I6G31_16485: chemotaxis response regulator protein-glutamate methylesterase [K03412; EC 3.1.1.61, 3.5.1.44]
  I6G31_16355: PhnD/SsuA/transferrin family substrate-binding protein [K13040; EC 2.7.13.3]
  I6G31_16350: response regulator transcription factor [K13041]
  ttrB (I6G31_16360): tetrathionate reductase subunit TtrB [K08358]
  ttrC (I6G31_16365): tetrathionate reductase subunit TtrC [K08359]
  I6G31_04555: amino acid ABC transporter ATP-binding protein [K10004; EC 7.4.2.1]
  gltK (I6G31_04550): glutamate/aspartate ABC transporter permease GltK [K10002]
  I6G31_04545: amino acid ABC transporter permease [K10003]
  I6G31_04540: amino acid ABC transporter substrate-binding protein [K10001]
  crp (I6G31_11000): cAMP-activated global transcriptional regulator CRP [K10914]
  glsB (I6G31_05130): glutaminase B [K01425; EC 3.5.1.2]
  cydA (I6G31_04275): cytochrome ubiquinol oxidase subunit I [K00425; EC 7.1.1.7]
  cydB (I6G31_00030): cytochrome d ubiquinol oxidase subunit II [K00426; EC 7.1.1.7]
  cydB (I6G31_04270): cytochrome d ubiquinol oxidase subunit II [K00426; EC 7.1.1.7]
  cydX (I6G31_04265): cytochrome bd-I oxidase subunit CydX [K00424; EC 7.1.1.7]
  I6G31_14550: ATP-binding cassette domain-containing protein [K12530]
  I6G31_14545: HlyD family type I secretion periplasmic adaptor subunit [K12532]
  I6G31_14540: type I secretion system permease/ATPase [K12531]
  tolC (I6G31_12610): outer membrane channel protein TolC [K12340]
  wecB (I6G31_08405): UDP-N-acetylglucosamine 2-epimerase (non-hydrolyzing) [K01791; EC 5.1.3.14]
  wecC (I6G31_08400): UDP-N-acetyl-D-mannosamine dehydrogenase [K02472; EC 1.1.1.336]
  I6G31_06530: FecR domain-containing protein [K07165]
  flgM (I6G31_16530): anti-sigma-28 factor FlgM [K02398]

Compounds on the reference map, across all species
Oxygen; Orthophosphate; L-Glutamate; D-Glucose; Manganese; Oxaloacetate; Zinc cation; Succinate; L-Aspartate; L-Glutamine; Copper; Nitrite; D-Glucose 6-phosphate; Fumarate; (S)-Malate; Citrate; Acetoacetate; CO; Potassium cation; Nitrate; Hydrogen; Nickel; Magnesium cation; Ubiquinone; Nitric oxide; L-Noradrenaline; Nitrogen; L-Adrenaline; Menaquinone; L-Fucose; Trimethylamine N-oxide; Bacitracin; Tetrathionate; (3R)-3-Hydroxydodecanoyl-[acyl-carrier protein]; 2-Demethylmenaquinone; Fe-enterobactin; Vancomycin; Lead; Polymyxin B; N-(3-(S)-Hydroxybutyryl)homoserine lactone; 3-Hydroxy-palmitic acid methyl ester; Ramoplanin A2; Colistin sulfate; Fe3+; AI-2; 3',5'-Cyclic diGMP; CAI-1; 12-Methyltetradecanoic acid; cis-11-Methyl-2-dodecenoic acid; AIP-1; CSP; AIP-2; AIP-3; AIP-4; AgrD1 peptide

Related pathways
  Oxidative phosphorylation; Peptidoglycan biosynthesis; Nitrogen metabolism; Bacterial chemotaxis; Flagellar assembly; Bacterial secretion system
